Organism: Metallosphaera hakonensis JCM 8857 = DSM 7519. Proteins placed by automatic annotation (unreviewed entries).

Member: thymidylate synthase (FAD) (EC 2.1.1.148). Genes: thyX (DFR87_09055, A0A2U9IUU8)
  dUMP + (6R)-5,10-methylene-5,6,7,8-tetrahydrofolate + NADPH + H(+) = dTMP + (6S)-5,6,7,8-tetrahydrofolate + NADP(+) [RHEA:29043]

Pathway: dTTP biosynthesis (pyrimidine metabolism) in Metallosphaera hakonensis JCM 8857 = DSM 7519.
